A KEGG organism pathway
Organism: Saccharopolyspora erythraea (Prokaryotes > Bacteria > Actinomycetota > Saccharopolyspora)
Derived from the reference map by orthology, which does not show that the pathway is active here.

Genes
- sigA (SACE_1801): RNA polymerase major sigma factor [K03086]
- whiG (SACE_6040): putative RNA polymerase sigma factor [K02405]

Name of this pathway: Flagellar assembly - Saccharopolyspora erythraea
KEGG pathway sen02040
Class: Cellular Processes > Cell motility
